Purine nucleoside salvage in Methanococcus maripaludis S2

Class: Purine metabolism. Proteins placed by automatic annotation (unreviewed entries).

Member: S-methyl-5'-thioinosine phosphorylase (EC 2.4.2.44). Genes: mtaP (MMP0185, Q6M0T3)
  S-methyl-5'-thioinosine + phosphate = 5-(methylsulfanyl)-alpha-D-ribose 1-phosphate + hypoxanthine [RHEA:30643]
